A KEGG organism pathway
Organism: Temnothorax longispinosus (Eukaryotes > Animals > Insects > Hymenoptera)
Projected from a reference pathway through KEGG orthologs, so not all of it need apply to this organism.
Only part of this genome's gene assignments is listed here.

[Genes]
- Dctn1-p150 (139808997): dynactin 1 [K04648]
- 139816693: actin related protein 1 [K05692]
- 139820128: actin, muscle [K05692]
- 139820129: actin-5, muscle-specific [K05692]
- 139821187: tubulin alpha-1C chain isoform X1 [K07374]
- Ninac (139809126): myosin III [K08834; EC 2.7.11.1]
- 139823097: myosin III [K08834; EC 2.7.11.1]
- Zip (139811540): myosin heavy chain 9/10/11/14 [K10352]
- 139816336: myosin I [K10356]
- Myo61f (139819583): myosin I [K10356]
- Myo31df (139821904): myosin I [K10356]
- 139824045: myosin I [K10356]
- Didum (139816596): myosin V [K10357]
- Jar (139821704): myosin VI [K10358]
- Ck (139822124): myosin VIIa [K10359]
- 139818575: myosin IX [K10360]
- 139822218: myosin XV [K10361]
- 139821178: myosin XVIII [K10362]
- Cpa (139819297): F-actin-capping protein subunit alpha [K10364]
- Cpb (139819570): F-actin-capping protein subunit beta [K10365]
- Tm2 (139816806): tropomyosin 1 [K10373]
- Tm1 (139825181): tropomyosin 1 [K10373]
- 139818860: tropomyosin 2 [K10374]
- 139810863: tubulin gamma [K10389]
- 139815579: tubulin delta [K10390]
- 139808028: tubulin epsilon [K10391]
- Unc-104 (139809658): kinesin family member 1 [K10392]
- Klp10a (139822331): kinesin family member 2/24 [K10393]
- Klp64d (139821048): kinesin family member 3A [K10394]
- Klp3a (139823162): kinesin family member 4 [K10395]
- Khc (139822518): kinesin family member 5 (plus-end-directed kinesin ATPase) [K10396; EC 5.6.1.3]
- 139808154: kinesin family member 6/9 [K10397]
- 139819587: kinesin family member 12 [K10399]
- 139821510: kinesin family member 18A [K10401]
- 139822661: kinesin family member 20 [K10402]
- 139817564: kinesin family member 26 [K10404]
- 139809814: protein claret segregational isoform X1 [K10405; EC 5.6.1.4]
- 139820613: LOW QUALITY PROTEIN: protein claret segregational-like [K10405; EC 5.6.1.4]
- 139808824: kinesin light chain [K10407]
- 139809294: dynein axonemal heavy chain [K10408]
- Dhc1 (139809745): dynein axonemal heavy chain [K10408]
- 139811919: dynein axonemal heavy chain [K10408]
- Dhc98d (139812850): dynein axonemal heavy chain [K10408]
- Dhc93ab (139813175): dynein axonemal heavy chain [K10408]
- 139814990: dynein axonemal heavy chain [K10408]
- 139818588: dynein axonemal heavy chain [K10408]
- Dhc36c (139821986): dynein axonemal heavy chain [K10408]
- Dnah3 (139823147): dynein axonemal heavy chain [K10408]
- Kl-3 (139824278): dynein axonemal heavy chain [K10408]
- Kl-2 (139825320): dynein axonemal heavy chain [K10408]
- 139821024: dynein axonemal intermediate chain 1 [K10409]
- Dhc64c (139808741): dynein cytoplasmic 1 heavy chain [K10413]
- Sw (139818799): dynein cytoplasmic 1 intermediate chain [K10415]
- 139810710: dynein cytoplasmic 2 light intermediate chain [K10417]
- Robl (139820025): dynein light chain roadblock-type [K10419]
- Dlc90f (139815864): dynein light chain Tctex-type 1/3 [K10420]
- Dctn2-p50 (139809279): dynactin 2 [K10424]
- 139821088: dynactin 3 [K10425]
- Dctn4-p62 (139820486): dynactin 4 [K10426]
- 139809756: dynactin 5 [K10427]
- Dctn6-p27 (139814129): dynactin 6 [K10428]
- 139814968: dynein intermediate chain 3, ciliary-like [K11143]
- 139818910: centromeric protein E [K11498]
- 139818210: troponin I, cardiac muscle [K12044]
- Tpnt (139825305): troponin T, fast skeletal muscle [K12046]
- Mlc-c (139813955): myosin light chain 6 [K12751]
- Sqh (139821921): myosin regulatory light chain 12 [K12757]
- Hook (139821863): protein HOOK3 [K16536]
- 139822975: centractin [K16575]
- Arp10 (139809174): actin-related protein 10 [K16576]
- 139818162: BICD family-like cargo adapter [K16756]
- 139823165: kinesin family member 23 [K17387]
- Mhc (139819667): myosin heavy chain 6/7 [K17751]
- Neb (139812289): kinesin family member 14 [K17915]
- Klp98a (139812506): kinesin family member 16B [K17916]
- 139822496: kinesin family member 16B [K17916]
- Klp68d (139809908): kinesin family member 3B [K20196]
- 139811274: kinesin family member 17 [K20198]
- Klp31e (139817450): kinesin family member 21 [K24185]
- Kap3 (139812434): kinesin-associated protein 3 [K25388]
- 139823231: kinesin family member 19 [K26157]

The pathway described above: Motor proteins - Temnothorax longispinosus
KEGG pathway tln04814
Class: Cellular Processes > Cell motility
